# pspn
Organism: Xenopus tropicalis

Receptors in cell-cell communication lists:
gfra1: listed by ConnectomeDB2025; inferred from the human pair; PMID 20350599
gfra4: listed by ConnectomeDB2025; inferred from the human pair; PMID 11116144, 9740802
ret: listed by ConnectomeDB2025; inferred from the human pair; PMID 11116144